MapMan bin: Protein translocation > chloroplast > outer envelope TOC translocation system > receptor GTPase (Toc33/Toc34)
Species: Capsicum annuum
Database: MapMan bin assignment (PLAZA 5.0)
Identifier: 23.1.2.3
Parent bin: Protein translocation > chloroplast > outer envelope TOC translocation system

Genes assigned to this bin (2):
- CAN.G598.14
- CAN.G1151.5
